L-arginine biosynthesis in Francisella opportunistica

Class: Amino-acid biosynthesis. Proteins placed by automatic annotation (unreviewed entries).

Sub-pathway: carbamoyl phosphate from bicarbonate
Step 1 of 1: carbamoyl-phosphate synthase (glutamine-hydrolyzing) (EC 6.3.5.5). Genes: carA (CGC43_00060, A0A345JP48)
  hydrogencarbonate + L-glutamine + 2 ATP + H2O = carbamoyl phosphate + L-glutamate + 2 ADP + phosphate + 2 H(+) [RHEA:18633]
  L-glutamine + H2O = L-glutamate + NH4(+) [RHEA:15889]
Step 1 of 1: carbamoyl-phosphate synthase (glutamine-hydrolyzing) (EC 6.3.5.5); carbamoyl-phosphate synthase (ammonia) (EC 6.3.4.16). Genes: carB (CGC43_00055, A0A345JP47)
  hydrogencarbonate + L-glutamine + 2 ATP + H2O = carbamoyl phosphate + L-glutamate + 2 ADP + phosphate + 2 H(+) [RHEA:18633]
  hydrogencarbonate + NH4(+) + 2 ATP = carbamoyl phosphate + 2 ADP + phosphate + 2 H(+) [RHEA:18029]
